# Pavir.1KG418500 targets (part 9 of 14)

Organism: Panicum virgatum
Source: PlantRegMap

Genes with the motif in their promoter, continued:
Pavir.J705900, Pavir.4NG125000, Pavir.9KG132900, Pavir.5KG341900, Pavir.1NG545100, Pavir.1KG398100, Pavir.3KG257200, Pavir.5KG081700, Pavir.1KG339700, Pavir.3KG443700, Pavir.5NG031800, Pavir.3KG382700, Pavir.5KG327300, Pavir.5KG365700, Pavir.9KG427000, Pavir.1KG474200, Pavir.7NG171600, Pavir.5KG025700, Pavir.3KG214900, Pavir.2KG047000, Pavir.8KG264900, Pavir.7KG327600, Pavir.9KG416700, Pavir.9NG700400, Pavir.4KG408000,
Pavir.9KG144100, Pavir.3NG127300, Pavir.7NG342500, Pavir.9KG396600, Pavir.2NG540600, Pavir.5NG195900, Pavir.1NG283900, Pavir.1KG446200, Pavir.7KG175900, Pavir.1NG202200, Pavir.8KG090200, Pavir.2KG315800, Pavir.4NG076800, Pavir.9NG119500, Pavir.5NG002100, Pavir.9KG020600, Pavir.9KG589600, Pavir.6NG231400, Pavir.5KG243100, Pavir.5KG543700, Pavir.5NG309200, Pavir.6NG297200, Pavir.8KG083700, Pavir.1NG116500, Pavir.2NG553300,
Pavir.6NG360100, Pavir.5KG409400, Pavir.1NG178300, Pavir.1NG008100, Pavir.9NG244600, Pavir.5NG005600, Pavir.3KG298000, Pavir.5NG071700, Pavir.3NG105500, Pavir.8NG203300, Pavir.3KG134300, Pavir.1KG537700, Pavir.J217100, Pavir.3KG142800, Pavir.2NG331000, Pavir.J280500, Pavir.3KG152200, Pavir.3KG287700, Pavir.5NG062300, Pavir.6KG215100, Pavir.4NG040500, Pavir.2NG500600, Pavir.5NG610700, Pavir.7NG365100, Pavir.9KG099700,
Pavir.J756200, Pavir.5KG375300, Pavir.9NG014300, Pavir.9NG350400, Pavir.1NG502300, Pavir.5NG196500, Pavir.1NG309900, Pavir.9NG462700, Pavir.J358800, Pavir.9NG249800, Pavir.2KG349100, Pavir.9KG582800, Pavir.3KG296100, Pavir.2KG542400, Pavir.9NG185900, Pavir.2NG305700, Pavir.J428600, Pavir.J083600, Pavir.5NG223500, Pavir.1NG525200, Pavir.6KG394200, Pavir.5NG432300, Pavir.8KG120800, Pavir.3KG032400, Pavir.9NG281300,
Pavir.2KG304000, Pavir.2NG074400, Pavir.9NG083100, Pavir.3NG198700, Pavir.2KG524600, Pavir.3KG565000, Pavir.9NG040700, Pavir.5KG515000, Pavir.9KG297900, Pavir.4NG264400, Pavir.2NG020200, Pavir.2KG303700, Pavir.9NG167600, Pavir.3KG021300, Pavir.4NG313400, Pavir.9NG168100, Pavir.5KG577700, Pavir.1NG042600, Pavir.7KG186100, Pavir.9NG157900, Pavir.7KG208100, Pavir.8KG258100, Pavir.1NG488400, Pavir.3KG189300, Pavir.2NG201600,
Pavir.9NG471300, Pavir.5NG515900, Pavir.5NG091200, Pavir.J564100, Pavir.6KG022200, Pavir.7NG075200, Pavir.6KG102500, Pavir.1NG001500, Pavir.2KG513000, Pavir.2NG494200, Pavir.5KG035000, Pavir.5NG050800, Pavir.4NG252300, Pavir.J495600, Pavir.7NG343500, Pavir.5KG233400, Pavir.2KG561700, Pavir.1NG340200, Pavir.9NG208200, Pavir.9KG031500, Pavir.8KG365400, Pavir.5KG550700, Pavir.2NG156100, Pavir.6KG013100, Pavir.1KG304300,
Pavir.5KG739900, Pavir.1NG205800, Pavir.3KG172300, Pavir.3NG305700, Pavir.8KG284400, Pavir.9NG504300, Pavir.5KG669800, Pavir.4NG217200, Pavir.9KG300700, Pavir.4NG074100, Pavir.5KG696900, Pavir.9KG615600, Pavir.1NG554500, Pavir.9NG460600, Pavir.J700600, Pavir.7KG085300, Pavir.7NG431600, Pavir.3NG076500, Pavir.5KG776200, Pavir.1KG409900, Pavir.2KG071000, Pavir.6KG269700, Pavir.5NG602900, Pavir.J454400, Pavir.3NG284600,
Pavir.2KG059000, Pavir.5KG442900, Pavir.7KG204400, Pavir.8NG032800, Pavir.3NG309400, Pavir.7KG013100, Pavir.2KG125700, Pavir.8KG033000, Pavir.4NG097800, Pavir.2NG377700, Pavir.2KG395800, Pavir.2KG414900, Pavir.7KG281900, Pavir.5NG266800, Pavir.5KG449900, Pavir.J048400, Pavir.5KG491400, Pavir.6KG012100, Pavir.5KG667000, Pavir.3KG463900, Pavir.9KG269400, Pavir.7NG410900, Pavir.5NG333700, Pavir.5NG591300, Pavir.3NG062500,
Pavir.5NG504900, Pavir.9KG351600, Pavir.3KG212700, Pavir.2KG355500, Pavir.3NG153300, Pavir.8NG337000, Pavir.3NG243400, Pavir.5KG766000, Pavir.9NG373500, Pavir.6KG121900, Pavir.4KG020100, Pavir.7KG089200, Pavir.5KG287600, Pavir.9NG343400, Pavir.9KG006200, Pavir.7NG343200, Pavir.J484900, Pavir.1NG003800, Pavir.1KG415700, Pavir.4KG070600, Pavir.8NG339900, Pavir.5KG723100, Pavir.4NG192300, Pavir.9KG299900, Pavir.6KG272800,
Pavir.5KG465300, Pavir.5KG365000, Pavir.1KG508200, Pavir.7NG039900, Pavir.J230000, Pavir.5KG368500, Pavir.8NG237000, Pavir.6KG316700, Pavir.2NG584400, Pavir.2KG477200, Pavir.4KG344100, Pavir.7NG309800, Pavir.7KG327800, Pavir.5KG090800, Pavir.9NG206900, Pavir.6NG107600, Pavir.3KG271100, Pavir.3KG562400, Pavir.7KG355300, Pavir.J061500, Pavir.8NG044500, Pavir.5KG064800, Pavir.5NG527100, Pavir.2NG201700, Pavir.8KG334400,
Pavir.8KG248000, Pavir.2NG567100, Pavir.5NG502700, Pavir.8KG015300, Pavir.9KG084600, Pavir.1KG416800, Pavir.5NG047300, Pavir.8NG271600, Pavir.9KG149300, Pavir.9KG370200, Pavir.9NG489100, Pavir.3KG405200, Pavir.7KG206500, Pavir.5KG764000, Pavir.9NG762600, Pavir.J632200, Pavir.1NG023900, Pavir.5NG310600, Pavir.2NG651100, Pavir.9NG035700, Pavir.2NG200300, Pavir.J160700, Pavir.7NG080800, Pavir.2KG303900, Pavir.7NG312200,
Pavir.2KG445200, Pavir.5KG093500, Pavir.1NG449600, Pavir.J234100, Pavir.5KG084100, Pavir.4NG309200, Pavir.9NG702400, Pavir.5KG007900, Pavir.6KG207900, Pavir.9KG443700, Pavir.9KG567500, Pavir.9NG102600, Pavir.2NG003100, Pavir.6KG096200, Pavir.1KG456800, Pavir.9NG020900, Pavir.5NG115100, Pavir.5NG147500, Pavir.1NG472500, Pavir.9KG469200, Pavir.7NG229900, Pavir.2KG247300, Pavir.J397600, Pavir.1NG093800, Pavir.6KG186600,
Pavir.9NG726000, Pavir.2KG028300, Pavir.2NG413100, Pavir.2NG207400, Pavir.7KG386100, Pavir.6KG075400, Pavir.9KG608500, Pavir.9KG523600, Pavir.7KG275100, Pavir.5KG408400, Pavir.9KG570700, Pavir.9NG117600, Pavir.3NG156200, Pavir.1NG427800, Pavir.8NG143900, Pavir.3KG450900, Pavir.4NG064400, Pavir.6KG307400, Pavir.1NG387100, Pavir.3NG019000, Pavir.1NG443500, Pavir.2KG276200, Pavir.7NG168100, Pavir.1KG257100, Pavir.4KG263600,
Pavir.5KG746700, Pavir.7KG258400, Pavir.7KG382400, Pavir.3NG212300, Pavir.7NG348500, Pavir.9KG539600, Pavir.6KG196000, Pavir.8KG007300, Pavir.4KG057700, Pavir.3KG557400, Pavir.J116000, Pavir.1KG312500, Pavir.4KG347300, Pavir.7NG207300, Pavir.2NG452900, Pavir.3KG576500, Pavir.J768700, Pavir.5KG592100, Pavir.1NG292600, Pavir.1NG533000, Pavir.7KG070100, Pavir.7NG306300, Pavir.1NG554900, Pavir.4KG343400, Pavir.5NG451500,
Pavir.5KG773200, Pavir.J581200, Pavir.J048600, Pavir.6NG211400, Pavir.9NG342900, Pavir.4KG097200, Pavir.2NG350500, Pavir.7KG432700, Pavir.9NG764500, Pavir.J021200, Pavir.4NG019400, Pavir.1KG336800, Pavir.2NG577400, Pavir.5NG439100, Pavir.3NG123700, Pavir.3KG100600, Pavir.7KG129500, Pavir.6NG300900, Pavir.7KG087600, Pavir.7KG161100, Pavir.4NG047800, Pavir.8NG074200, Pavir.9NG580600, Pavir.2KG518900, Pavir.3NG085800,
Pavir.5KG453600, Pavir.2NG331600, Pavir.1NG348900, Pavir.4NG214900, Pavir.9NG498900, Pavir.6KG242500, Pavir.6KG190200, Pavir.2KG028700, Pavir.4NG090100, Pavir.5KG694300, Pavir.3KG454100, Pavir.5KG066800, Pavir.3KG527600, Pavir.J630000, Pavir.5KG390600, Pavir.J616800, Pavir.J501300, Pavir.5KG030400, Pavir.6KG121400, Pavir.4NG267000, Pavir.9KG277100, Pavir.5KG088500, Pavir.9NG309600, Pavir.4KG079200, Pavir.6KG287800,
Pavir.9NG562500, Pavir.7NG399500, Pavir.5NG634600, Pavir.2KG124000, Pavir.6KG028200, Pavir.8KG177100, Pavir.5NG082400, Pavir.9KG386100, Pavir.5KG565600, Pavir.7KG048700, Pavir.7NG444000, Pavir.9KG254800, Pavir.5NG516300, Pavir.1KG191200, Pavir.6KG151400, Pavir.2KG479700, Pavir.5NG566100, Pavir.J312700, Pavir.7KG084700, Pavir.3NG060000, Pavir.J644100, Pavir.9NG626700, Pavir.7NG370900, Pavir.3KG383300, Pavir.J069600,
Pavir.2KG511500, Pavir.5NG559500, Pavir.J095300, Pavir.6KG326900, Pavir.6KG222200, Pavir.7NG124400, Pavir.6NG107100, Pavir.1NG508200, Pavir.2NG034300, Pavir.8KG305400, Pavir.5NG603400, Pavir.2NG332500, Pavir.4KG226200, Pavir.7KG114200, Pavir.J431200, Pavir.2NG049100, Pavir.8KG243300, Pavir.9KG467400, Pavir.7NG202800, Pavir.9KG124200, Pavir.6KG407100, Pavir.3KG256400, Pavir.8KG106300, Pavir.1NG322800, Pavir.4NG277000,
Pavir.7NG065800, Pavir.3KG129900, Pavir.8KG057600, Pavir.6KG046700, Pavir.6KG030500, Pavir.6NG352200, Pavir.6NG140400, Pavir.2KG246200, Pavir.4NG267500, Pavir.2NG292100, Pavir.8KG063100, Pavir.6KG232000, Pavir.2KG498700, Pavir.1KG115300, Pavir.3KG375600, Pavir.9KG336600, Pavir.9NG500000, Pavir.8KG150000, Pavir.9NG508200, Pavir.9NG805900, Pavir.1KG358900, Pavir.4KG265300, Pavir.4KG133800, Pavir.6KG314500, Pavir.4KG302100,
Pavir.9KG392600, Pavir.J588900, Pavir.3KG291900, Pavir.5KG129200, Pavir.J274100, Pavir.7KG419100, Pavir.9KG225800, Pavir.5NG525800, Pavir.3KG312700, Pavir.8KG062200, Pavir.5KG186000, Pavir.1KG387900, Pavir.J020200, Pavir.J726200, Pavir.7NG361800, Pavir.4NG279100, Pavir.2NG386800, Pavir.J215400, Pavir.7NG138400, Pavir.7NG326000, Pavir.5KG314800, Pavir.1NG220200, Pavir.J345000, Pavir.9NG077100, Pavir.7KG059700,
Pavir.9NG284700, Pavir.2NG529900, Pavir.7KG042200, Pavir.1KG378300, Pavir.9KG349900, Pavir.2KG539000, Pavir.8KG049700, Pavir.4KG167900, Pavir.J747700, Pavir.2NG221300, Pavir.9NG059900, Pavir.7KG230000, Pavir.J176800, Pavir.1KG178400, Pavir.3KG363000, Pavir.2NG320300, Pavir.2KG210400, Pavir.1NG387300, Pavir.3NG013400, Pavir.5KG286900, Pavir.3KG057600, Pavir.9NG283500, Pavir.2NG210300, Pavir.7NG093300, Pavir.9NG275400,
Pavir.4NG150500, Pavir.2NG519200, Pavir.4KG037000, Pavir.8KG191900, Pavir.2KG155600, Pavir.2NG647800, Pavir.1KG122400, Pavir.4NG277900, Pavir.9NG158400, Pavir.5KG090500, Pavir.2NG485700, Pavir.2NG165400, Pavir.9KG507100, Pavir.2KG020900, Pavir.9KG110400, Pavir.6KG273300, Pavir.2KG298800, Pavir.4NG020900, Pavir.2NG221600, Pavir.7KG259200, Pavir.9KG653500, Pavir.4NG277400, Pavir.9NG225200, Pavir.9NG077600, Pavir.2KG071300,
Pavir.6NG078400, Pavir.1KG311600, Pavir.6KG061900, Pavir.5KG589600, Pavir.9KG527000, Pavir.3KG179700, Pavir.J018700, Pavir.5KG459500, Pavir.2NG598600, Pavir.5NG364000, Pavir.1KG116500, Pavir.8KG077900, Pavir.5KG622700, Pavir.3NG152700, Pavir.9NG365600, Pavir.5NG179800, Pavir.1KG076100, Pavir.2NG389500, Pavir.5KG105000, Pavir.2KG127100, Pavir.5KG433600, Pavir.2NG551600, Pavir.5KG046300, Pavir.8KG277800, Pavir.7KG422900,
Pavir.4NG106400, Pavir.3KG543400, Pavir.8NG015100, Pavir.4KG071200, Pavir.6NG102600, Pavir.8KG203500, Pavir.4KG384000, Pavir.5KG596600, Pavir.9NG801800, Pavir.2KG299500, Pavir.9KG643100, Pavir.2NG530200, Pavir.5KG306800, Pavir.1KG363100, Pavir.3KG114200, Pavir.6NG311700, Pavir.9NG486200, Pavir.3KG048600, Pavir.7KG357900, Pavir.5NG481600, Pavir.2KG162300, Pavir.6KG250700, Pavir.J100200, Pavir.5NG178300, Pavir.6KG175300,
Pavir.1KG399600, Pavir.8NG140900, Pavir.6KG253300, Pavir.2KG190000, Pavir.1NG561000, Pavir.2NG598000, Pavir.1KG111400, Pavir.9KG302500, Pavir.4NG251900, Pavir.1NG133100, Pavir.8KG135900, Pavir.2NG629600, Pavir.5KG152100, Pavir.4NG265800, Pavir.8KG175600, Pavir.J028500, Pavir.4NG121400, Pavir.2KG292100, Pavir.9KG459100, Pavir.5KG323100, Pavir.7KG312500, Pavir.5KG423600, Pavir.9KG543000, Pavir.6NG245100, Pavir.5NG226400,
Pavir.4KG381300, Pavir.2KG508900, Pavir.2NG498900, Pavir.1NG493300, Pavir.7NG178800, Pavir.2KG297000, Pavir.8KG131100, Pavir.2KG249500, Pavir.7KG113400, Pavir.8NG168600, Pavir.3KG394200, Pavir.1NG144000, Pavir.9NG021800, Pavir.4NG315100, Pavir.4KG248300, Pavir.J287500, Pavir.4KG140400, Pavir.9NG658600, Pavir.6NG057900, Pavir.2KG162800, Pavir.4NG253400, Pavir.7KG226700, Pavir.5KG619400, Pavir.4KG151400, Pavir.9NG830200,
Pavir.7NG129300, Pavir.2NG235400, Pavir.5KG373300, Pavir.9KG488800, Pavir.3NG118800, Pavir.4KG384300, Pavir.8NG054400, Pavir.5NG071300, Pavir.2NG571300, Pavir.9NG652500, Pavir.J381300, Pavir.1NG524600, Pavir.9KG113900, Pavir.9NG678600, Pavir.1KG020100, Pavir.9NG159400, Pavir.J068500, Pavir.4NG279300, Pavir.9NG215100, Pavir.3KG576200, Pavir.9NG304400, Pavir.3NG275200, Pavir.5NG051600, Pavir.9NG012600, Pavir.J622800,
Pavir.5KG086400, Pavir.5KG366800, Pavir.8KG193000, Pavir.2NG488400, Pavir.4NG267300, Pavir.3KG424100, Pavir.7NG103700, Pavir.6KG050800, Pavir.1NG129600, Pavir.9NG845500, Pavir.J462500, Pavir.9NG014800, Pavir.J407400, Pavir.7NG204100, Pavir.1NG543200, Pavir.2KG300500, Pavir.1NG012200, Pavir.9NG041300, Pavir.6KG075300, Pavir.4KG020200, Pavir.3NG042900, Pavir.2NG295100, Pavir.9KG209200, Pavir.9KG171100, Pavir.9KG489000,
Pavir.3NG020500, Pavir.1NG148600, Pavir.2NG508500, Pavir.9NG056600, Pavir.1NG210500, Pavir.3KG514500, Pavir.4KG098500, Pavir.1NG369300, Pavir.1KG039200, Pavir.9KG494100, Pavir.5KG663300, Pavir.7NG424600, Pavir.7NG243100, Pavir.1NG316400, Pavir.9KG425700, Pavir.1KG420300, Pavir.2NG445400, Pavir.2NG518500, Pavir.J112500, Pavir.7KG230400, Pavir.4NG109400, Pavir.4NG106800, Pavir.5NG564400, Pavir.1KG045300, Pavir.9KG053200,
Pavir.2NG003600, Pavir.2NG298100, Pavir.3KG274100, Pavir.1KG546500, Pavir.3KG494700, Pavir.3KG005700, Pavir.1KG422000, Pavir.1KG025400, Pavir.6KG296000, Pavir.5KG723900, Pavir.3KG425000, Pavir.7NG233400, Pavir.9KG345500, Pavir.J287400, Pavir.8NG227700, Pavir.7NG349500, Pavir.2KG046200, Pavir.9NG381000, Pavir.5KG491300, Pavir.9KG158000, Pavir.J072500, Pavir.9KG314800, Pavir.3KG477500, Pavir.2NG232000, Pavir.2KG346000,
Pavir.J007800, Pavir.9KG318000, Pavir.3NG258700, Pavir.3NG304000, Pavir.J578300, Pavir.8NG043400, Pavir.2KG001000, Pavir.6KG251500, Pavir.8NG200700, Pavir.2NG249000, Pavir.J336000, Pavir.4KG042500, Pavir.2NG332100, Pavir.J233800, Pavir.9NG372000, Pavir.J052700, Pavir.5NG644200, Pavir.7NG216100, Pavir.2NG132100, Pavir.9NG089700, Pavir.4KG011000, Pavir.7KG151000, Pavir.1NG468000, Pavir.9NG181400, Pavir.9NG578100,
Pavir.9NG081000, Pavir.4KG057400, Pavir.7NG419200, Pavir.9NG738900, Pavir.4KG269900, Pavir.4KG214100, Pavir.5KG085500, Pavir.9NG752600, Pavir.6KG176500, Pavir.J217700, Pavir.4KG144100, Pavir.9NG647500, Pavir.J213600, Pavir.4NG264000, Pavir.8KG025900, Pavir.5KG649700, Pavir.3NG100400, Pavir.J338000, Pavir.9NG011500, Pavir.6KG362000, Pavir.9NG414000, Pavir.3KG105600, Pavir.3KG069900, Pavir.4KG405400, Pavir.1NG130300,
Pavir.9KG566300, Pavir.5KG474100, Pavir.1KG469200, Pavir.6KG319600, Pavir.9KG281300, Pavir.3NG059700, Pavir.9NG532800, Pavir.J159200, Pavir.2NG112700, Pavir.2NG528600, Pavir.7NG057600, Pavir.3NG074700, Pavir.3KG110200, Pavir.9NG490300, Pavir.2NG583700, Pavir.6KG289200, Pavir.5KG176400, Pavir.6NG269900, Pavir.J088900, Pavir.3KG430800, Pavir.9NG559200, Pavir.5NG052400, Pavir.7KG149700, Pavir.2NG030200, Pavir.J304800,
Pavir.5KG433100, Pavir.7NG065000, Pavir.9NG452800, Pavir.9NG001100, Pavir.2NG526600, Pavir.J384200, Pavir.1NG300000, Pavir.J287800, Pavir.5NG005900, Pavir.1NG541800, Pavir.6KG064600, Pavir.1NG515600, Pavir.J673100, Pavir.J726400, Pavir.J384700, Pavir.6NG165200, Pavir.6NG236700, Pavir.1KG306500, Pavir.5NG059300, Pavir.2NG349800, Pavir.4KG260100, Pavir.4KG340100, Pavir.3KG372600, Pavir.4NG120200, Pavir.7NG011000,
Pavir.3KG434400, Pavir.2KG491100, Pavir.2KG010600, Pavir.3NG202700, Pavir.9NG064600, Pavir.6NG014400, Pavir.5KG530100, Pavir.1NG091500, Pavir.9NG128900, Pavir.1NG005700, Pavir.4KG199100, Pavir.5NG648600, Pavir.7KG142500, Pavir.6KG311200, Pavir.9KG640100, Pavir.5KG423200, Pavir.8KG174600, Pavir.7KG203000, Pavir.3NG207200, Pavir.5NG077300, Pavir.7KG231600, Pavir.1KG415400, Pavir.1KG176000, Pavir.J197400, Pavir.6KG242200,
Pavir.1KG295100, Pavir.8KG021500, Pavir.4NG261100, Pavir.2KG133400, Pavir.8NG040900, Pavir.6NG111000, Pavir.1KG160900, Pavir.5NG343600, Pavir.7KG403800, Pavir.J197300, Pavir.4KG080300, Pavir.4KG135400, Pavir.3NG247800, Pavir.9NG195300, Pavir.6KG233800, Pavir.6KG220500, Pavir.J457400, Pavir.3KG492400, Pavir.3NG020300, Pavir.9NG194300, Pavir.9NG397200, Pavir.7NG240800, Pavir.2NG642200, Pavir.1KG200400, Pavir.8KG288700,
Pavir.3NG172800, Pavir.5KG698000, Pavir.9KG474100, Pavir.8NG021400, Pavir.J378700, Pavir.3NG228300, Pavir.2KG467400, Pavir.J353300, Pavir.2NG561000, Pavir.6KG249700, Pavir.9KG537200, Pavir.7NG143800, Pavir.1KG222100, Pavir.2KG269300, Pavir.4KG387700, Pavir.3KG407000, Pavir.8NG067800, Pavir.3KG512200, Pavir.9NG301800, Pavir.J623500, Pavir.5KG434200, Pavir.9NG767500, Pavir.6KG270800, Pavir.8KG301800, Pavir.1NG551400,
Pavir.3NG316400, Pavir.J043800, Pavir.5KG675000, Pavir.3NG234100, Pavir.5NG243600, Pavir.2NG025600, Pavir.2KG225100, Pavir.5NG422400, Pavir.J120900, Pavir.1NG029300, Pavir.9NG616500, Pavir.8KG351800, Pavir.6NG258900, Pavir.6NG011900, Pavir.2NG538300, Pavir.4KG335700, Pavir.4NG312500, Pavir.1NG115200, Pavir.9KG444500, Pavir.6KG331500, Pavir.9NG348400, Pavir.J055500, Pavir.1KG225300, Pavir.9NG779700, Pavir.9NG702000,
Pavir.5KG399500, Pavir.2KG026800, Pavir.9NG058000, Pavir.8KG385000, Pavir.9NG307300, Pavir.7KG202100, Pavir.6KG249200, Pavir.7KG341500, Pavir.9KG608800, Pavir.9KG619500, Pavir.1NG080500, Pavir.3KG473400, Pavir.7KG084800, Pavir.J570500, Pavir.4NG150100, Pavir.2NG372300, Pavir.4NG041600, Pavir.1NG281300, Pavir.2NG319100, Pavir.4KG213800, Pavir.2NG567800, Pavir.4KG208900, Pavir.1NG479300, Pavir.1NG449100, Pavir.9NG321400,
Pavir.2NG398600, Pavir.8NG035000, Pavir.1KG466100, Pavir.9KG002700, Pavir.4KG152700, Pavir.5KG536900, Pavir.8NG294900, Pavir.4KG402700, Pavir.5NG007700, Pavir.3NG302800, Pavir.2NG117200, Pavir.1KG135900, Pavir.9NG033100, Pavir.1KG465200, Pavir.2NG077300, Pavir.2NG054300, Pavir.J459400, Pavir.8KG252700, Pavir.3NG164400, Pavir.9KG547300, Pavir.7KG313800, Pavir.2NG260700, Pavir.J520900, Pavir.4KG308900, Pavir.2KG155700,
Pavir.3KG527300, Pavir.5NG496600, Pavir.5KG015900, Pavir.2NG641600, Pavir.4KG345600, Pavir.9NG519700, Pavir.9NG075800, Pavir.4KG004200, Pavir.2NG455900, Pavir.2KG084800, Pavir.2NG137900, Pavir.1KG013200, Pavir.7KG150100, Pavir.9KG198600, Pavir.8NG204400, Pavir.J142200, Pavir.J377300, Pavir.4NG346300, Pavir.6KG379700, Pavir.2NG204400, Pavir.5KG301400, Pavir.7KG307800, Pavir.9NG603800, Pavir.1NG538900, Pavir.2KG116300,
Pavir.7KG137700, Pavir.9KG437800, Pavir.4NG277300, Pavir.1NG415000, Pavir.3KG554800, Pavir.7NG348400, Pavir.2NG235300, Pavir.8NG083600, Pavir.8NG318200, Pavir.J089000, Pavir.7NG358800, Pavir.4KG165200, Pavir.6NG349400, Pavir.5NG420600, Pavir.4KG011100, Pavir.5NG045900, Pavir.7KG201000, Pavir.2NG243100, Pavir.7NG433100, Pavir.9KG125900, Pavir.1NG219800, Pavir.9NG791200, Pavir.1KG411100, Pavir.2NG444800, Pavir.2KG280300,
Pavir.3NG190100, Pavir.5KG701400, Pavir.6KG187100, Pavir.5KG412400, Pavir.6KG042600, Pavir.9KG220600, Pavir.4KG097700, Pavir.J628700, Pavir.5NG063400, Pavir.5KG398600, Pavir.6KG408700, Pavir.4NG250900, Pavir.5NG284400, Pavir.5KG087500, Pavir.1KG531100, Pavir.7NG008100, Pavir.J427700, Pavir.8KG246800, Pavir.1NG262800, Pavir.9NG483200, Pavir.1KG116100, Pavir.5NG435500, Pavir.5NG001700, Pavir.1KG423700, Pavir.2KG234100,
Pavir.6KG186300, Pavir.9KG505900, Pavir.4KG361900, Pavir.2KG327300, Pavir.1NG350600, Pavir.5NG166800, Pavir.9KG310500, Pavir.2KG288000, Pavir.9NG533500, Pavir.5NG390100, Pavir.2KG431700, Pavir.J027900, Pavir.9NG480600, Pavir.3KG093700, Pavir.9KG640700, Pavir.3KG145700, Pavir.9KG592300, Pavir.7KG035500, Pavir.3KG094300, Pavir.4KG214300, Pavir.5KG780900, Pavir.2KG383300, Pavir.5NG153400, Pavir.2KG307700, Pavir.6KG054500,
Pavir.5KG211500, Pavir.3KG203200, Pavir.4NG176400, Pavir.5NG560800, Pavir.3KG219100, Pavir.9NG089000, Pavir.7NG201500, Pavir.7KG081300, Pavir.9NG714000, Pavir.5KG702900, Pavir.4KG327800, Pavir.4NG108600, Pavir.2KG463200, Pavir.1KG255700, Pavir.8KG269900, Pavir.1NG230000, Pavir.9NG100900, Pavir.9KG495900, Pavir.7KG236700, Pavir.6KG337000, Pavir.1KG202700, Pavir.7NG006700, Pavir.1NG434100, Pavir.4NG079500, Pavir.5NG372800,
Pavir.2NG145500, Pavir.7KG141800, Pavir.4KG402800, Pavir.4NG242200, Pavir.7NG126300, Pavir.5KG081600, Pavir.5KG544900, Pavir.5KG763500, Pavir.5KG585700, Pavir.7NG115400, Pavir.1KG538100, Pavir.9NG303700, Pavir.J575400, Pavir.J093300, Pavir.6KG143100, Pavir.1NG190100, Pavir.9NG659700, Pavir.2KG043000, Pavir.6KG024500, Pavir.J774300, Pavir.9KG426900, Pavir.5NG600800, Pavir.2KG204300, Pavir.5NG611200, Pavir.7NG201400,
Pavir.1KG040700, Pavir.2NG293200, Pavir.1NG273900, Pavir.6NG243800, Pavir.9KG592100, Pavir.5NG639600, Pavir.9KG583400, Pavir.6NG134400, Pavir.2KG532100, Pavir.7KG337800, Pavir.3KG155600, Pavir.9KG411600, Pavir.4KG388000, Pavir.3KG492500, Pavir.5KG472300, Pavir.1KG237300, Pavir.8NG064000, Pavir.5NG305500, Pavir.2KG035100, Pavir.2NG550600, Pavir.3KG077400, Pavir.5NG123500, Pavir.8KG066900, Pavir.6NG332000, Pavir.2NG157800,
Pavir.5NG107000, Pavir.5KG768100, Pavir.1KG088500, Pavir.2NG372400, Pavir.J186500, Pavir.8KG009200, Pavir.6KG379900, Pavir.1KG144600, Pavir.4NG156700, Pavir.3KG571700, Pavir.6KG362100, Pavir.7NG036300, Pavir.1NG299100, Pavir.1KG073200, Pavir.2NG585700, Pavir.3NG242600, Pavir.4NG064000, Pavir.6KG288500, Pavir.6NG321900, Pavir.8NG152400, Pavir.7KG210500, Pavir.2KG149600, Pavir.4KG198400, Pavir.1KG184200, Pavir.8KG120500,
Pavir.5NG455500, Pavir.4NG069700, Pavir.2NG197100, Pavir.1KG358500, Pavir.3KG480700, Pavir.9KG360400, Pavir.1NG181200, Pavir.9NG531300, Pavir.1NG538000, Pavir.7NG139800, Pavir.J525800, Pavir.7KG325800, Pavir.6KG266200, Pavir.3NG225300, Pavir.1KG216900, Pavir.9KG108900, Pavir.9NG447800, Pavir.J271500, Pavir.2KG500300, Pavir.J192900, Pavir.5NG364600, Pavir.6NG013700, Pavir.5KG426700, Pavir.5KG517000, Pavir.1NG121500,
Pavir.1KG210500, Pavir.1KG245800, Pavir.4KG134800, Pavir.6NG229300, Pavir.6KG191200, Pavir.J424700, Pavir.3KG087400, Pavir.1NG115600, Pavir.5NG063000, Pavir.9NG358300, Pavir.J292900, Pavir.4KG218000, Pavir.5NG244900, Pavir.9NG050100, Pavir.1KG109900, Pavir.8NG312100, Pavir.2KG251500, Pavir.1NG128300, Pavir.8NG226000, Pavir.7NG237900, Pavir.4KG199500, Pavir.2KG037400, Pavir.6KG269100, Pavir.3NG316700, Pavir.9NG476400,
Pavir.J636000, Pavir.6NG020200, Pavir.9NG085600, Pavir.5NG388400, Pavir.5KG341800, Pavir.5KG647700, Pavir.1KG450700, Pavir.5NG132300, Pavir.6NG329200, Pavir.7NG030300, Pavir.6KG324500, Pavir.4NG308800, Pavir.2NG455800, Pavir.3NG092500, Pavir.4NG100400, Pavir.2NG477100, Pavir.6NG098600, Pavir.4KG367300, Pavir.6KG209000, Pavir.6KG164000, Pavir.5KG371600, Pavir.9NG490200, Pavir.2NG029800, Pavir.5KG714400, Pavir.4KG063700,
Pavir.1KG056500, Pavir.2NG547900, Pavir.3NG278300, Pavir.6NG349200, Pavir.1KG392600, Pavir.9KG439900, Pavir.5NG364900, Pavir.6KG066500, Pavir.4NG158000, Pavir.6NG227200, Pavir.2NG215200, Pavir.9KG132400, Pavir.J255900, Pavir.7KG379700, Pavir.J630700, Pavir.5NG299700, Pavir.1NG329100, Pavir.7NG114400, Pavir.8NG070900, Pavir.5NG551000, Pavir.2NG492000, Pavir.2KG420300, Pavir.9KG388800, Pavir.8NG267300, Pavir.1NG264100,
Pavir.2NG480100, Pavir.2NG264900, Pavir.5NG585600, Pavir.3KG182100, Pavir.5NG514900, Pavir.4NG189100, Pavir.3NG031400, Pavir.7NG033000, Pavir.5KG426100, Pavir.5KG588400, Pavir.2KG189800, Pavir.J459900, Pavir.J484400, Pavir.4KG040900, Pavir.3NG232200, Pavir.5KG331700, Pavir.9KG542700, Pavir.2NG598500, Pavir.3KG140400, Pavir.5KG129800, Pavir.9KG599100, Pavir.9NG431700, Pavir.1KG424900, Pavir.6NG300000, Pavir.8KG008800,
Pavir.J623100, Pavir.5NG599200, Pavir.9NG439400, Pavir.3NG045800, Pavir.9NG027800, Pavir.4KG098700, Pavir.7KG347300, Pavir.5NG522600, Pavir.2NG523300, Pavir.3NG109900, Pavir.9NG170900, Pavir.3NG135000, Pavir.3KG216300, Pavir.7KG412300, Pavir.5KG061000, Pavir.9KG515200, Pavir.8KG282200, Pavir.7KG067800, Pavir.3KG484300, Pavir.3KG234100, Pavir.2KG442600, Pavir.2KG316400, Pavir.J470200, Pavir.5NG217800, Pavir.4KG019400,
Pavir.1KG145600, Pavir.4KG320000, Pavir.7KG195500, Pavir.4NG182700, Pavir.4NG122500, Pavir.J035600, Pavir.3NG016700, Pavir.1KG028000, Pavir.2NG275000, Pavir.3KG537700, Pavir.5NG523700, Pavir.8KG165000, Pavir.2KG020400, Pavir.6NG317000, Pavir.9NG320900, Pavir.5KG494500, Pavir.3NG176100, Pavir.J720400, Pavir.9NG187900, Pavir.2KG263400, Pavir.2KG165500, Pavir.7KG056800, Pavir.2KG535200, Pavir.7NG345500, Pavir.J757300,
Pavir.5NG257000, Pavir.3KG508500, Pavir.7NG119200, Pavir.3NG291700, Pavir.9KG243400, Pavir.4KG159100, Pavir.6KG215400, Pavir.7NG045700, Pavir.5KG586400, Pavir.9NG388800, Pavir.1KG418000, Pavir.1KG246000, Pavir.8NG215600, Pavir.4KG178400, Pavir.7KG150500, Pavir.6KG117600, Pavir.J775900, Pavir.J304500, Pavir.9KG344000, Pavir.2NG065300, Pavir.9NG681500, Pavir.5NG252700, Pavir.6NG252600, Pavir.1KG280000, Pavir.8KG117300,
Pavir.9NG391200, Pavir.J146300, Pavir.3KG528200, Pavir.6KG172600, Pavir.9NG115000, Pavir.2KG501700, Pavir.6NG319500, Pavir.6KG349300, Pavir.J216600, Pavir.3KG250400, Pavir.2KG172200, Pavir.7KG429100, Pavir.6NG155200, Pavir.6KG403000, Pavir.3KG278200, Pavir.7NG113900, Pavir.9NG790200, Pavir.4KG263100, Pavir.4NG277100, Pavir.2NG428500, Pavir.5KG213800, Pavir.9KG252800, Pavir.7KG149900, Pavir.6KG142100, Pavir.9KG430600,
Pavir.5NG113600, Pavir.2KG092700, Pavir.5KG470500, Pavir.3KG013000, Pavir.9KG171300, Pavir.1NG100000, Pavir.1NG156500, Pavir.9KG632300, Pavir.8KG391700, Pavir.7KG262800, Pavir.2KG009900, Pavir.3NG128800, Pavir.9NG565300, Pavir.2NG225700, Pavir.2NG552200, Pavir.5KG458100, Pavir.5KG329400, Pavir.9KG137100, Pavir.4KG140200, Pavir.7NG421200, Pavir.7KG094900, Pavir.9KG530100, Pavir.9KG070700, Pavir.8KG278800, Pavir.8NG106700,
Pavir.6KG175200, Pavir.6NG202300, Pavir.6KG363100, Pavir.3KG154500, Pavir.J522900, Pavir.J396900, Pavir.2NG450500, Pavir.J552100, Pavir.9KG554400, Pavir.5KG544600, Pavir.1NG442900, Pavir.8KG024900, Pavir.1KG034400, Pavir.5NG027100, Pavir.7KG376500, Pavir.9NG768700, Pavir.1NG428000, Pavir.4NG128600, Pavir.2NG444700, Pavir.9NG166100, Pavir.7KG296400, Pavir.1NG105700, Pavir.5KG606000, Pavir.5KG061900, Pavir.9NG465700,
Pavir.8NG053200, Pavir.8NG016200, Pavir.2NG272100, Pavir.1NG500000, Pavir.8NG007000, Pavir.1NG038300, Pavir.9KG183700, Pavir.J774600, Pavir.6NG015600, Pavir.5NG109700, Pavir.2NG408800, Pavir.9NG129400, Pavir.7KG198600, Pavir.8KG141100, Pavir.5NG066700, Pavir.3NG188400, Pavir.1KG096500, Pavir.4KG063800, Pavir.J239700, Pavir.6KG335600, Pavir.1NG422500, Pavir.7NG067200, Pavir.2NG056100, Pavir.9NG761500, Pavir.9NG586900,
Pavir.2KG579000, Pavir.2KG266100, Pavir.6KG119300, Pavir.J192700, Pavir.6NG317600, Pavir.4KG267700, Pavir.3KG012900, Pavir.5KG001400, Pavir.9NG349800, Pavir.8KG140100, Pavir.1NG269400, Pavir.3NG038600, Pavir.3KG419000, Pavir.3KG560400, Pavir.9KG026200, Pavir.2NG423000, Pavir.5NG417600, Pavir.2NG636500, Pavir.1KG181700, Pavir.5KG714500, Pavir.6KG089100, Pavir.7NG098300, Pavir.8NG339200, Pavir.8NG093200, Pavir.5NG301700,
Pavir.J248400, Pavir.2NG561100, Pavir.2KG109000, Pavir.6KG001300, Pavir.4NG023400, Pavir.1KG527600, Pavir.8NG338300, Pavir.9NG510100, Pavir.2NG342700, Pavir.7NG155100, Pavir.5KG692300, Pavir.9KG369100, Pavir.2KG056000, Pavir.2KG455400, Pavir.9KG082200, Pavir.5NG465200, Pavir.1KG150800, Pavir.4KG119200, Pavir.J039400, Pavir.6KG058500, Pavir.6NG306700, Pavir.2NG638700, Pavir.9KG652700, Pavir.8KG362000, Pavir.5KG141600,
Pavir.2NG599100, Pavir.5NG230600, Pavir.3NG255700, Pavir.J553300, Pavir.1NG062300, Pavir.2KG528900, Pavir.2KG095000, Pavir.9KG538700, Pavir.1KG552400, Pavir.5KG259900, Pavir.3KG540800, Pavir.9KG143400, Pavir.2NG138800, Pavir.5NG621200, Pavir.6KG376500, Pavir.5NG407500, Pavir.9KG495700, Pavir.J059700, Pavir.2KG549400, Pavir.5KG755500, Pavir.4NG199000, Pavir.5NG374600, Pavir.1KG401300, Pavir.7KG248700, Pavir.9KG540100,
Pavir.8KG347200, Pavir.6KG133100, Pavir.J028000, Pavir.3KG576700, Pavir.4KG286300, Pavir.1KG402900, Pavir.1KG511100, Pavir.7KG202600, Pavir.5NG309500, Pavir.5NG598400, Pavir.1KG265100, Pavir.9NG082400, Pavir.4NG062900, Pavir.7KG227200, Pavir.9KG448000, Pavir.9KG061300, Pavir.5NG202000, Pavir.2KG232200, Pavir.3KG169400, Pavir.1KG221500, Pavir.8KG080100, Pavir.J591200, Pavir.2NG245300, Pavir.5NG186900, Pavir.1NG127600
